Lipid IV(A) biosynthesis in Sediminibacterium goheungense

Class: Glycolipid biosynthesis. Proteins placed by automatic annotation (unreviewed entries).

Sub-pathway: lipid IV(A) from (3R)-3-hydroxytetradecanoyl-[acyl-carrier-protein] and UDP-N-acetyl-alpha-D-glucosamine
Step 2 of 6: UDP-3-O-acyl-N-acetylglucosamine deacetylase (EC 3.5.1.108). Genes: lpxC (BC659_0763, A0A4R6J3D2)
  a UDP-3-O-[(3R)-3-hydroxyacyl]-N-acetyl-alpha-D-glucosamine + H2O = a UDP-3-O-[(3R)-3-hydroxyacyl]-alpha-D-glucosamine + acetate [RHEA:67816]
Step 6 of 6: tetraacyldisaccharide 4'-kinase (EC 2.7.1.130). Genes: lpxK (BC659_3166, A0A4R6IRS3)
  a lipid A disaccharide + ATP = a lipid IVA + ADP + H(+) [RHEA:67840]
